# Coenzyme metabolism > FMN/FAD biosynthesis > pyrimidine phosphatase (PyrP)

Organism: Ostreococcus lucimarinus
Source: MapMan bin assignment (Mercator4 X4, Ensembl Plants 39)

Genes assigned to this bin (1):
- Isr (inhibitor of striate chloroplast protein-like protein)

Identifier: 7.10.5
Parent bin: Coenzyme metabolism > FMN/FAD biosynthesis
